L-homocysteine biosynthesis in Aspergillus nidulans FGSC A4

Class: Amino-acid biosynthesis. Proteins placed by automatic annotation (unreviewed entries).

Sub-pathway: L-homocysteine from S-adenosyl-L-homocysteine
Step 1 of 1: adenosylhomocysteinase (EC 3.13.2.1). Genes: ANIA_01263 (Q5BDW7)
  S-adenosyl-L-homocysteine + H2O = L-homocysteine + adenosine [RHEA:21708]
